SLC-mediated transmembrane transport

Organism: Xenopus tropicalis
Source: Reactome R-XTR-425407; GO: transmembrane transport (GO:0055085)

Inferred computationally, by protein orthology, from the curated human pathway; names of forms and residue numbers follow that pathway's proteins.

Parent pathway: Transport of small molecules
Contains the pathways:
- Transport of vitamins, nucleosides, and related molecules
- Metal ion SLC transporters
- SLC-mediated transport of inorganic anions
- Inositol transporters
- SLC-mediated transport of organic anions
- SLC-mediated transport of amino acids
- Organic cation transport
- SLC-mediated transport of oligopeptides
- SLC-mediated transport of neurotransmitters
- Cellular hexose transport

PMID: 18400693, 12883891, 17693766, 23506886, 14624363, 9096318, 18195086, 18523892, 14579113, 19164095, 25819438, 7989337, 10334869, 15715662, 17439925, 16211368, 12719981, 16981043, 12568659

Participating genes (sub-pathways included) (185): A0A803J7A5, A0A803JNH1, LOC100490946, LOC105947015, ahcyl2, arl2, arl2bp, bsg, cp, fgf19, hephl1, pdzd11, ptgds, runx1, slc10a6, slc11a1, slc11a2, slc12a1, slc12a2, slc12a3, slc12a4, slc12a6, slc13a1, slc13a2, slc13a3, slc13a5, slc14a1, slc15a4, slc16a1, slc16a10, slc17a5, slc17a6, slc17a7, slc17a8, slc1a1, slc1a2, slc1a3, slc1a4, slc1a5, slc1a6, slc1a7, slc20a1, slc20a2, slc22a15, slc22a16, slc22a2, slc22a20, slc22a4, slc22a5, slc22a6, slc22a8, slc24a1, slc24a2, slc24a3, slc24a4, slc24a5, slc25a1, slc25a10, slc25a11, slc25a18, slc25a26, slc25a29, slc25a4, slc25a5, slc26a1, slc26a11, slc26a2, slc26a4, slc26a4l, slc27a4, slc27a6, slc28a1, slc28a3, slc29a1, slc29a2, slc2a1, slc2a10, slc2a11, slc2a12, slc2a13, slc2a2, slc2a3, slc2a4, slc2a5, slc2a6, slc2a8, slc2a9, slc30a1, slc30a10, slc30a5, slc30a8, slc31a1, slc33a1, slc34a3, slc35a1, slc35a3.2, slc35b2, slc35b4, slc35c1, slc35d1, slc35d2, slc36a1, slc36a4, slc38a1, slc38a2, slc38a3, slc38a4, slc38a5, slc39a1, slc39a14, slc39a2, slc39a3, slc39a7, slc39a8, slc3a1, slc3a2, slc40a1, slc41a2, slc43a1, slc43a2, slc44a1, slc44a2, slc44a3, slc44a4, slc44a5, slc45a3, slc47a1, slc4a1, slc4a2, slc4a3, slc4a4, slc4a5, slc4a8, slc4a9, slc5a10, slc5a11, slc5a12, slc5a2, slc5a5, slc5a6, slc5a7, slc5a8, slc60a2, slc6a11, slc6a12, slc6a14.2, slc6a15, slc6a19, slc6a1l, slc6a2, slc6a20, slc6a3, slc6a4, slc6a5, slc6a6, slc6a7, slc6a9, slc7a1, slc7a10, slc7a11, slc7a2, slc7a3, slc7a5, slc7a6, slc7a7, slc7a8, slc7a9, slc8a1, slc8a2, slc8a3, slc9a1, slc9a2, slc9a3, slc9a4, slc9a5, slc9a6, slc9a7, slc9a8, slc9a9, slco1b3, slco2a1, slco2b1, slco4a1, slco4c1, sri